Organism: Streptomyces longwoodensis. Proteins placed by automatic annotation (unreviewed entries).

Sub-pathway: L-serine from 3-phospho-D-glycerate
Step 1 of 3: phosphoglycerate dehydrogenase (EC 1.1.1.95); 2-oxoglutarate reductase (EC 1.1.1.399). Genes: AQJ30_26305 (A0A101QRX0)
  (2R)-3-phosphoglycerate + NAD(+) = 3-phosphooxypyruvate + NADH + H(+) [RHEA:12641]
  (R)-2-hydroxyglutarate + NAD(+) = 2-oxoglutarate + NADH + H(+) [RHEA:49612]
Step 2 of 3: phosphoserine transaminase (EC 2.6.1.52). Genes: serC (AQJ30_16985, A0A101QWM3)
  O-phospho-L-serine + 2-oxoglutarate = 3-phosphooxypyruvate + L-glutamate [RHEA:14329]
  4-(phosphooxy)-L-threonine + 2-oxoglutarate = (R)-3-hydroxy-2-oxo-4-phosphooxybutanoate + L-glutamate [RHEA:16573]
Step 3 of 3: phosphoserine phosphatase (EC 3.1.3.3). Genes: AQJ30_12430 (A0A101QZI6)
  O-phospho-D-serine + H2O = D-serine + phosphate [RHEA:24873]
  O-phospho-L-serine + H2O = L-serine + phosphate [RHEA:21208]

Pathway: L-serine biosynthesis (amino-acid biosynthesis) in Streptomyces longwoodensis.
